L-cysteine biosynthesis in Microbulbifer rhizosphaerae

Class: Amino-acid biosynthesis. Proteins placed by automatic annotation (unreviewed entries).

Sub-pathway: L-cysteine from L-serine
Step 1 of 2: serine O-acetyltransferase (EC 2.3.1.30). Genes: FHS09_000403 (A0A7W4W8C5), FHS09_003503 (A0A7W4ZBR0)
  L-serine + acetyl-CoA = O-acetyl-L-serine + CoA [RHEA:24560]
Step 2 of 2: cysteine synthase (EC 2.5.1.47). Genes: FHS09_001118 (A0A7W4W9R4), FHS09_001386 (A0A7W4Z8H0)
  O-acetyl-L-serine + hydrogen sulfide = L-cysteine + acetate [RHEA:14829]
